A KEGG organism pathway
Organism: Mycoplasma amphoriforme (Prokaryotes > Bacteria > Mycoplasmatota > Mycoplasma)
Derived from the reference map by orthology, which does not show that the pathway is active here.

[Interactions and regulation (reference wiring, genes placed by orthology)]
  Orthophosphate is linked to the complex of MAMA39_05290 [pstB] + MAMA39_05270 [pstC] + MAMA39_05260 [pstS] (relation type not given).
  Orthophosphoric monoester is linked to the complex of MAMA39_02060 [phnC] + MAMA39_02050 [phnE] + MAMA39_02070 [phnD] (relation type not given).
  Spermidine/Putrescine is linked to the complex of MAMA39_01040 [potA] + MAMA39_01030 [potB] + MAMA39_01020 [potC] + MAMA39_01010 [potD] (relation type not given).
  Maltose/Maltodextrin is linked to MAMA39_03740 [msmX]/MAMA39_05710 [msmX] (relation type not given).
  Galactose oligosaccharide/Cyclomaltodextrin/Maltodextrin is linked to the complex of MAMA39_03740 [msmX]/MAMA39_05710 [msmX] + MAMA39_03730 [ganQ] + MAMA39_03720 [ganP] + MAMA39_03700 [cycB] (relation type not given).
  Melibiose/Raffinose/Isomaltotriose is linked to MAMA39_03740 [msmX]/MAMA39_05710 [msmX] (relation type not given).
  Mannitol/D-Sorbitol is linked to MAMA39_03740 [msmX]/MAMA39_05710 [msmX] (relation type not given).
  Sucrose/Maltose/alpha,alpha-Trehalose is linked to MAMA39_03740 [msmX]/MAMA39_05710 [msmX] (relation type not given).
  Oligopeptide is linked to the complex of MAMA39_04870 [oppF] + MAMA39_04860 [oppD] + MAMA39_04850 [oppC] + MAMA39_04840 [oppB] (relation type not given).
  Cellobiose is linked to MAMA39_03740 [msmX]/MAMA39_05710 [msmX] (relation type not given).
  alpha-1,5-L-Arabinobiose/alpha-1,5-L-Arabinotriose/alpha-1,5-L-Arabinotetraose is linked to MAMA39_03740 [msmX]/MAMA39_05710 [msmX] (relation type not given).
  Chitobiose is linked to MAMA39_03740 [msmX]/MAMA39_05710 [msmX] (relation type not given).
  D-Glucose/D-Mannose is linked to MAMA39_03740 [msmX]/MAMA39_05710 [msmX] (relation type not given).
  Adenosine/Inosine/Uridine is linked to the complex of MAMA39_03950 [bmpA] + MAMA39_03980 [nupC] + MAMA39_03960 [nupA] + MAMA39_03970 [nupB] (relation type not given).
  Biotin is linked to the complex of MAMA39_02730 [ecfT] + MAMA39_02750 [ecfA1] + MAMA39_02740 [ecfA2] (relation type not given).

[Genes]
  MAMA39_01010: unnamed protein product [K11069]
  MAMA39_01020: unnamed protein product [K11070]
  MAMA39_01030: unnamed protein product [K11071]
  MAMA39_01040: unnamed protein product [K11072; EC 7.6.2.11]
  MAMA39_03740: unnamed protein product [K10112; EC 7.5.2.-]
  MAMA39_05710: unnamed protein product [K10112; EC 7.5.2.-]
  MAMA39_03700: unnamed protein product [K15770]
  MAMA39_03720: unnamed protein product [K15771]
  MAMA39_03730: unnamed protein product [K15772]
  MAMA39_03950: unnamed protein product [K07335]
  MAMA39_03970: unnamed protein product [K23535]
  MAMA39_03980: unnamed protein product [K23536]
  MAMA39_03960: unnamed protein product [K23537]
  MAMA39_05260: unnamed protein product [K02040]
  MAMA39_05270: unnamed protein product [K02037]
  MAMA39_05290: unnamed protein product [K02036; EC 7.3.2.1]
  MAMA39_02070: unnamed protein product [K02044]
  MAMA39_02050: unnamed protein product [K02042]
  MAMA39_02060: unnamed protein product [K02041; EC 7.3.2.2]
  MAMA39_04840: unnamed protein product [K15581]
  MAMA39_04850: unnamed protein product [K15582]
  MAMA39_04860: unnamed protein product [K15583]
  MAMA39_04870: unnamed protein product [K10823]
  MAMA39_02730: unnamed protein product [K16785]
  MAMA39_02750: unnamed protein product [K16786; EC 7.-.-.-]
  MAMA39_02740: unnamed protein product [K16787; EC 7.-.-.-]
  MAMA39_00290: unnamed protein product [K18887]
  MAMA39_00300: unnamed protein product [K18888]

The pathway described above: ABC transporters - Mycoplasma amphoriforme
KEGG pathway mamp02010
Class: Environmental Information Processing > Membrane transport
